A KEGG organism pathway
Organism: Amycolatopsis bartoniae (Prokaryotes > Bacteria > Actinomycetota > Amycolatopsis)
Genes are placed on KEGG's reference pathway by orthology. The organism may not use every step.

Reaction sequence 1 (genes listed for only part of it)
Step 1: Acetyl-CoA + Oxaloacetate <=> Citrate. Citrate + CoA <=> Acetyl-CoA + H2O + Oxaloacetate (R00351, EC 2.3.3.1). Catalysed by citrate synthase: AMYBAR_001989, AMYBAR_002584, AMYBAR_006697, AMYBAR_006716.
Step 2: Citrate <=> cis-Aconitate. Citrate <=> cis-Aconitate + H2O (R01325, EC 4.2.1.3). Catalysed by aconitate hydratase A / 2-methylisocitrate dehydratase: AMYBAR_002828.
Step 3: cis-Aconitate <=> Isocitrate. Isocitrate <=> cis-Aconitate + H2O (R01900, EC 4.2.1.3). Catalysed by aconitate hydratase A / 2-methylisocitrate dehydratase: AMYBAR_002828.
Step 4: Isocitrate => Glyoxylate. Isocitrate <=> Succinate + Glyoxylate (R00479, EC 4.1.3.1). Catalysed by isocitrate/methylisocitrate lyase: aceA (AMYBAR_001399).
Step 5: Acetyl-CoA + Glyoxylate => (S)-Malate. (S)-Malate + CoA <=> Acetyl-CoA + H2O + Glyoxylate (R00472, EC 2.3.3.9). Catalysed by malate synthase: aceB (AMYBAR_001400), aceB (AMYBAR_001566). Alternatively: L-Malyl-CoA <=> Acetyl-CoA + Glyoxylate (R00473, EC 4.1.3.24). Catalysed by malyl-CoA/(S)-citramalyl-CoA lyase: AMYBAR_000058. Then: L-Malyl-CoA + H2O <=> (S)-Malate + CoA (R10612). No gene is listed for this reaction.
Step 6: (S)-Malate <=> Oxaloacetate. (S)-Malate + NAD+ <=> Oxaloacetate + NADH + H+ (R00342, EC 1.1.1.37). Catalysed by malate dehydrogenase: AMYBAR_002975.

Reaction sequence 2
Step 1: Propanoyl-CoA => (S)-Methylmalonyl-CoA. ATP + Propanoyl-CoA + HCO3- <=> ADP + Orthophosphate + (S)-Methylmalonyl-CoA (R01859, EC 6.4.1.3). Catalysed by acetyl-CoA/propionyl-CoA/long-chain acyl-CoA carboxylase, biotin carboxylase, biotin carboxyl carrier protein: AMYBAR_000838; propionyl-CoA/long-chain acyl-CoA carboxylase carboxyl transferase subunit: AMYBAR_000850; acyl-CoA carboxylase epsilon subunit: AMYBAR_000849.
Step 2: (S)-Methylmalonyl-CoA => (R)-Methylmalonyl-CoA. (R)-Methylmalonyl-CoA <=> (S)-Methylmalonyl-CoA (R02765, EC 5.1.99.1). Catalysed by methylmalonyl-CoA/ethylmalonyl-CoA epimerase: mce (AMYBAR_006158).
Step 3: (R)-Methylmalonyl-CoA <=> Succinyl-CoA (R00833, EC 5.4.99.2). Catalysed by methylmalonyl-CoA mutase: AMYBAR_000823, scpA (AMYBAR_000824).

Reaction sequence 3 (genes listed for only part of it)
Step 1: Acetyl-CoA => Acetoacetyl-CoA. 2 Acetyl-CoA <=> CoA + Acetoacetyl-CoA (R00238, EC 2.3.1.9). Catalysed by acetyl-CoA C-acetyltransferase: AMYBAR_003878, AMYBAR_003941, AMYBAR_003954, AMYBAR_004051, AMYBAR_004092, AMYBAR_004664, AMYBAR_005532, AMYBAR_006157, AMYBAR_006280, AMYBAR_006440, AMYBAR_007291.
Step 2: Acetoacetyl-CoA => (R)-3-Hydroxybutanoyl-CoA. (R)-3-Hydroxybutanoyl-CoA + NADP+ <=> Acetoacetyl-CoA + NADPH + H+ (R01977, EC 1.1.1.36). Catalysed by acetoacetyl-CoA reductase: AMYBAR_003890.
Step 3: (R)-3-Hydroxybutanoyl-CoA => Crotonoyl-CoA. Reaction R03027. No gene is listed for this step.
Step 4: Crotonoyl-CoA => (2S)-Ethylmalonyl-CoA. Reaction R09291. No gene is listed for this step.
Step 5: (2S)-Ethylmalonyl-CoA <=> (2R)-Ethylmalonyl-CoA (R09979, EC 5.1.99.1). Catalysed by methylmalonyl-CoA/ethylmalonyl-CoA epimerase: mce.
Step 6: (2R)-Ethylmalonyl-CoA <=> (2S)-Methylsuccinyl-CoA (R09292, EC 5.4.99.63). Catalysed by ethylmalonyl-CoA mutase: AMYBAR_001320.
Step 7: (2S)-Methylsuccinyl-CoA => 2-Methylfumaryl-CoA. Reaction R09293. No gene is listed for this step.
Step 8: 2-Methylfumaryl-CoA => L-erythro-3-Methylmalyl-CoA. Reaction R05076. No gene is listed for this step.
Step 9: L-erythro-3-Methylmalyl-CoA => Propanoyl-CoA + Glyoxylate. Propanoyl-CoA + Glyoxylate <=> L-erythro-3-Methylmalyl-CoA (R00934, EC 4.1.3.24). Catalysed by malyl-CoA/(S)-citramalyl-CoA lyase: AMYBAR_000058.
Step 10: Glyoxylate <=> L-Malyl-CoA. Reaction R00473 (AMYBAR_000058), as in step 5 of reaction sequence 1.
Step 11: L-Malyl-CoA => (S)-Malate. Reaction R10612. No gene is listed for this step.
Step 12: From the product of step 9: Propanoyl-CoA => (S)-Methylmalonyl-CoA. Reaction R01859 (AMYBAR_000838, AMYBAR_000850, AMYBAR_000849), as in step 1 of reaction sequence 2.
Step 13: (S)-Methylmalonyl-CoA => (R)-Methylmalonyl-CoA. Reaction R02765 (mce), as in step 2 of reaction sequence 2.
Step 14: (R)-Methylmalonyl-CoA => Succinyl-CoA. Reaction R00833 (AMYBAR_000823, scpA), as in step 3 of reaction sequence 2.

Further reactions
  2-Phosphoglycolate => Glycolate. 2-Phosphoglycolate + H2O <=> Glycolate + Orthophosphate (R01334, EC 3.1.3.18). Catalysed by phosphoglycolate phosphatase: AMYBAR_006744.
  Glycolate + Oxygen <=> Glyoxylate + Hydrogen peroxide (R00475, EC 1.1.3.15). Catalysed by glycolate dehydrogenase FAD-linked subunit: AMYBAR_000347, AMYBAR_004493, AMYBAR_006125, AMYBAR_006274, AMYBAR_007174; glycolate dehydrogenase iron-sulfur subunit: AMYBAR_000348.
  Glyoxylate + L-Glutamate => 2-Oxoglutarate + Glycine. Glycine + 2-Oxoglutarate <=> Glyoxylate + L-Glutamate (R00372, EC 2.6.1.-). Catalysed by 2-aminoadipate transaminase: AMYBAR_007375.
  Glyoxylate => Glycine. L-Alanine + Glyoxylate <=> Pyruvate + Glycine (R00369, EC 2.6.1.-). Catalysed by 2-aminoadipate transaminase: AMYBAR_007375.
  Glycine => L-Serine. 5,10-Methylenetetrahydrofolate + Glycine + H2O <=> Tetrahydrofolate + L-Serine (R00945, EC 2.1.2.1). Catalysed by glycine hydroxymethyltransferase: glyA (AMYBAR_006946).
  Hydroxypyruvate => D-Glycerate. D-Glycerate + NAD+ <=> Hydroxypyruvate + NADH + H+ (R01388, EC 1.1.1.26). Catalysed by glyoxylate reductase: AMYBAR_006022.
  Glycine => Ammonia. Glycine + Tetrahydrofolate + NAD+ <=> 5,10-Methylenetetrahydrofolate + Ammonia + CO2 + NADH + H+ (R01221, EC 1.4.1.27). Catalysed by glycine cleavage system P protein (glycine dehydrogenase): gcvP (AMYBAR_005993); dihydrolipoyl dehydrogenase: lpdA (AMYBAR_005874), lpdA (AMYBAR_005973); glycine cleavage system T protein (aminomethyltransferase): gcvT (AMYBAR_005992); glycine cleavage system H protein: gcvH (AMYBAR_002796).
  L-Glutamate => L-threo-3-Methylaspartate. L-threo-3-Methylaspartate <=> L-Glutamate (R00262, EC 5.4.99.1). Catalysed by methylaspartate mutase sigma subunit: AMYBAR_005273, AMYBAR_006057; methylaspartate mutase epsilon subunit: AMYBAR_005272, AMYBAR_006056.
  Glyoxylate => 2-Hydroxy-3-oxopropanoate. 2 Glyoxylate <=> 2-Hydroxy-3-oxopropanoate + CO2 (R00013, EC 4.1.1.47). Catalysed by tartronate-semialdehyde synthase: gcl (AMYBAR_001583).
  Formate <=> CO2. Formate + NAD+ <=> H+ + CO2 + NADH (R00519, EC 1.17.1.9). Catalysed by formate dehydrogenase major subunit: fdhF (AMYBAR_002289), fdh (AMYBAR_003417), fdh (AMYBAR_004133); formate dehydrogenase iron-sulfur subunit: AMYBAR_002290, AMYBAR_003416, AMYBAR_004132; formate dehydrogenase subunit delta: AMYBAR_002288; formate dehydrogenase subunit gamma: AMYBAR_002291.
  Formyl-CoA => Oxalyl-CoA + Formate. Formyl-CoA + Oxalate <=> Formate + Oxalyl-CoA (R07290, EC 2.8.3.16). Catalysed by formyl-CoA transferase: frc (AMYBAR_005727).
  2-Oxoglutarate + Glyoxylate => 2-Hydroxy-3-oxoadipate. 2-Hydroxy-3-oxoadipate + CO2 <=> 2-Oxoglutarate + Glyoxylate (R00474, EC 2.2.1.5). Catalysed by multifunctional 2-oxoglutarate metabolism enzyme: AMYBAR_006314.
  Glycolate => Glyoxylate. Glycolate + Acceptor <=> Glyoxylate + Reduced acceptor (R00476, EC 1.1.99.14). Catalysed by glycolate dehydrogenase FAD-linked subunit: AMYBAR_000347, AMYBAR_004493, AMYBAR_006125, AMYBAR_006274, AMYBAR_007174; glycolate dehydrogenase iron-sulfur subunit: AMYBAR_000348.
  Glycolate <=> Glyoxylate. Glycolate + NAD+ <=> Glyoxylate + NADH + H+ (R00717, EC 1.1.1.26). Catalysed by glyoxylate reductase: AMYBAR_006022.
  L-Glutamate => L-Glutamine. ATP + L-Glutamate + Ammonia <=> ADP + Orthophosphate + L-Glutamine (R00253, EC 6.3.1.2). Catalysed by glutamine synthetase: AMYBAR_000894, glnA (AMYBAR_001095), glnA (AMYBAR_001104), AMYBAR_005429, AMYBAR_005507, AMYBAR_005997.
  Hydroxypyruvate <=> 2-Hydroxy-3-oxopropanoate (R01394, EC 5.3.1.22). Catalysed by hydroxypyruvate isomerase: AMYBAR_001581.
  D-Glycerate <=> 2-Hydroxy-3-oxopropanoate. D-Glycerate + NAD+ <=> 2-Hydroxy-3-oxopropanoate + NADH + H+ (R01745, EC 1.1.1.60). Catalysed by 2-hydroxy-3-oxopropionate reductase: AMYBAR_001582.
  D-Glycerate <=> 2-Hydroxy-3-oxopropanoate. D-Glycerate + NADP+ <=> 2-Hydroxy-3-oxopropanoate + NADPH + H+ (R01747, EC 1.1.1.60). Catalysed by 2-hydroxy-3-oxopropionate reductase: AMYBAR_001582.
  D-Glycerate => 2-Phospho-D-glycerate. D-Glycerate + ATP <=> 2-Phospho-D-glycerate + ADP (R08572, EC 2.7.1.165). Catalysed by glycerate 2-kinase: AMYBAR_005627; glycerate 2-kinase: AMYBAR_002000.
  Acetate => Acetyl-CoA. ATP + Acetate + CoA <=> AMP + Diphosphate + Acetyl-CoA (R00235, EC 6.2.1.1). Catalysed by acetyl-CoA synthetase: AMYBAR_002791, AMYBAR_002938, AMYBAR_003381, acs (AMYBAR_006977).
  4-Hydroxy-2-oxoglutarate <=> Pyruvate + Glyoxylate (R00470, EC 4.1.3.42). Catalysed by 2-dehydro-3-deoxyphosphogluconate aldolase / (4S)-4-hydroxy-2-oxoglutarate aldolase: AMYBAR_001361, eda (AMYBAR_001955), eda (AMYBAR_005750).
  N-Formylderivatives => Formate. 10-Formyltetrahydrofolate + H2O <=> Formate + Tetrahydrofolate (R00944, EC 3.5.1.10). Catalysed by formyltetrahydrofolate deformylase: purU (AMYBAR_000399), purU (AMYBAR_002614).
  meso-Tartaric acid <=> 2-Hydroxy-3-oxosuccinate. meso-Tartaric acid + NAD+ <=> 2-Hydroxy-3-oxosuccinate + NADH + H+ (R02545, EC 1.1.1.93). Catalysed by tartrate dehydrogenase/decarboxylase / D-malate dehydrogenase: AMYBAR_006270.
  (R,R)-Tartaric acid <=> 2-Hydroxy-3-oxosuccinate. (R,R)-Tartaric acid + NAD+ <=> 2-Hydroxy-3-oxosuccinate + NADH + H+ (R06180, EC 1.1.1.93). Catalysed by tartrate dehydrogenase/decarboxylase / D-malate dehydrogenase: AMYBAR_006270.

The pathway described above: Glyoxylate and dicarboxylate metabolism - Amycolatopsis bartoniae
KEGG pathway abar00630
Class: Metabolism > Carbohydrate metabolism

Modules complete in this genome
  Glyoxylate cycle (M00012)
  Propanoyl-CoA metabolism, propanoyl-CoA => succinyl-CoA (M00741)
  Glycine cleavage system (M00621)
